One subsystem of Minicystis-rosea (paromita98/RECONSTRUCTION-OF-GENOME-SCALE-METABOLIC-MODEL), a genome-scale metabolic model of Minicystis rosea: 59 reactions and 11 genes.

- H2O + NADP + 2,5-Dioxopentanoate <-> 2 H+ + 2-Oxoglutarate + NADPH in the cytosol. 2,5-dioxopentanoate:NADP+ 5-oxidoreductase (EC 1.2.1.3, 1.1.1.70), encoded by NZ_CP016211_1_13020387_13018873 or NZ_CP016211_1_14442815_14441388 or NZ_CP016211_1_15517313_15515907 or NZ_CP016211_1_2847230_2848525 or NZ_CP016211_1_6107594_6108952 or NZ_CP016211_1_6728941_6727532. KEGG R00264; MetaNetX MNXR106443.
- H2O + NAD + Acetaldehyde -> 2 H+ + NADH + Acetate in the cytosol. Acetaldehyde:NAD+ oxidoreductase (EC 1.2.1.3, 1.1.1.70), encoded by NZ_CP016211_1_13020387_13018873 or NZ_CP016211_1_15517313_15515907 or NZ_CP016211_1_2847230_2848525 or NZ_CP016211_1_6107594_6108952 or NZ_CP016211_1_6728941_6727532. KEGG R00710; MetaNetX MNXR95749.
- 2 H+ + NADH + beta-Alanine <-> H2O + NAD + 3-Aminopropanal in the cytosol. 3-aminopropanal:NAD+ oxidoreductase (EC 1.2.1.3, 1.1.1.70), encoded by NZ_CP016211_1_13020387_13018873 or NZ_CP016211_1_14442815_14441388 or NZ_CP016211_1_15517313_15515907 or NZ_CP016211_1_2847230_2848525 or NZ_CP016211_1_6107594_6108952 or NZ_CP016211_1_6728941_6727532. KEGG R00904; MetaNetX MNXR95748.
- ATP + CoA + Butyrate -> H+ + AMP + PPi + Butyryl-CoA in the cytosol. Butanoate:CoA ligase (AMP-forming) (EC 6.2.1.3), encoded by NZ_CP016211_1_3178765_3177107 or NZ_CP016211_1_8035428_8036978. KEGG R01176; MetaNetX MNXR106852.
- ATP + CoA + Palmitate -> H+ + AMP + PPi + Palmitoyl-CoA in the cytosol. Palmitate:CoA ligase (AMP-forming) (EC 6.2.1.3), encoded by NZ_CP016211_1_3178765_3177107 or NZ_CP016211_1_8035428_8036978. KEGG R01280; MetaNetX MNXR99153.
- H2O + NAD + D-Glyceraldehyde -> 2 H+ + NADH + Glycerate in the cytosol. D-Glyceraldehyde:NAD+ oxidoreductase (EC 1.2.1.3, 1.1.1.70), encoded by NZ_CP016211_1_13020387_13018873 or NZ_CP016211_1_15517313_15515907 or NZ_CP016211_1_2847230_2848525 or NZ_CP016211_1_6107594_6108952 or NZ_CP016211_1_6728941_6727532. KEGG R01752; MetaNetX MNXR100310.
- H2O + NADP + 4-Aminobutanal -> 2 H+ + NADPH + GABA in the cytosol. 4-Aminobutyraldehyde:NAD+ oxidoreductase (EC 1.2.1.3, 1.1.1.70), encoded by NZ_CP016211_1_13020387_13018873 or NZ_CP016211_1_15517313_15515907 or NZ_CP016211_1_2847230_2848525 or NZ_CP016211_1_6107594_6108952 or NZ_CP016211_1_6728941_6727532. KEGG R01986; MetaNetX MNXR94991.
- H2O + NAD + 4-Aminobutanal -> 2 H+ + NADH + GABA in the cytosol. 4-aminobutanal:NAD+ 1-oxidoreductase (EC 1.2.1.3, 1.1.1.70), encoded by NZ_CP016211_1_13020387_13018873 or NZ_CP016211_1_14442815_14441388 or NZ_CP016211_1_15517313_15515907 or NZ_CP016211_1_2847230_2848525 or NZ_CP016211_1_6107594_6108952 or NZ_CP016211_1_6728941_6727532. KEGG R02549; MetaNetX MNXR95191.
- H2O + NAD + Indoleacetaldehyde <-> 2 H+ + NADH + Indoleacetate in the cytosol. Indole-3-acetaldehyde:NAD+ oxidoreductase (EC 1.2.1.3, 1.1.1.70), encoded by NZ_CP016211_1_13020387_13018873 or NZ_CP016211_1_15517313_15515907 or NZ_CP016211_1_2847230_2848525 or NZ_CP016211_1_6107594_6108952 or NZ_CP016211_1_6728941_6727532. KEGG R02678; MetaNetX MNXR95744.
- H2O + NAD + 2-Propyn-1-al <-> 2 H+ + NADH + Propynoate in the cytosol. 2-Propyn-1-al:NAD+ oxidoreductase (EC 1.2.1.3, 1.1.1.70), encoded by NZ_CP016211_1_13020387_13018873 or NZ_CP016211_1_15517313_15515907 or NZ_CP016211_1_2847230_2848525 or NZ_CP016211_1_6107594_6108952 or NZ_CP016211_1_6728941_6727532. KEGG R02940; MetaNetX MNXR107839.
- 2 H2O + NAD + Glucurone -> 3 H+ + NADH + D-Glucarate in the cytosol. D-Glucuronolactone:NAD+ oxidoreductase (EC 1.2.1.3, 1.1.1.70), encoded by NZ_CP016211_1_13020387_13018873 or NZ_CP016211_1_15517313_15515907 or NZ_CP016211_1_2847230_2848525 or NZ_CP016211_1_6107594_6108952 or NZ_CP016211_1_6728941_6727532. KEGG R02957; MetaNetX MNXR95753.
- H2O + NAD + 4-Trimethylammoniobutanal <-> 2 H+ + NADH + gamma-butyrobetaine in the cytosol. 4-Trimethylammoniobutanal:NAD+ 1-oxidoreductase (EC 1.2.1.3, 1.1.1.70), encoded by NZ_CP016211_1_13020387_13018873 or NZ_CP016211_1_14442815_14441388 or NZ_CP016211_1_15517310_15515874 or NZ_CP016211_1_2847230_2848525 or NZ_CP016211_1_3995196_3993784 or NZ_CP016211_1_6107579_6108919 or NZ_CP016211_1_6728941_6727532. KEGG R03283; MetaNetX MNXR108074.
- H2O + NAD + Protocatechuatealdehyde <-> 2 H+ + NADH + Homoprotocatechuate in the cytosol. 3,4-Dihydroxyphenylacetaldehyde:NAD+ oxidoreductase (EC 1.2.1.3, 1.1.1.70), encoded by NZ_CP016211_1_13020387_13018873 or NZ_CP016211_1_15517313_15515907 or NZ_CP016211_1_2847230_2848525 or NZ_CP016211_1_6107594_6108952 or NZ_CP016211_1_6728941_6727532. KEGG R03300; MetaNetX MNXR94831.
- H2O + NAD + 3-Oxo-2-methylpropanoate <-> 2 H+ + NADH + Methylmalonate in the cytosol. (S)-Methylmalonate semialdehyde:NAD+ oxidoreductase (EC 1.2.1.3, 1.1.1.70), encoded by NZ_CP016211_1_13020387_13018873 or NZ_CP016211_1_15517313_15515907 or NZ_CP016211_1_2847230_2848525 or NZ_CP016211_1_6107594_6108952 or NZ_CP016211_1_6728941_6727532.
- H2O + NAD + Imidazole acetaldehyde <-> 2 H+ + NADH + 4-Imidazoleacetate in the cytosol. Imidazole acetaldehyde:NAD+ oxidoreductase (EC 1.2.1.3, 1.1.1.70), encoded by NZ_CP016211_1_13020387_13018873 or NZ_CP016211_1_15517313_15515907 or NZ_CP016211_1_2847230_2848525 or NZ_CP016211_1_6107594_6108952 or NZ_CP016211_1_6728941_6727532. KEGG R04065; MetaNetX MNXR95745.
- H2O + NAD + 3alpha,7alpha-Dihydroxy-5beta-cholestan-26-al <-> 2 H+ + NADH + 3alpha,7alpha-Dihydroxy-5beta-cholestanate in the cytosol. 3alpha,7alpha-Dihydroxy-5beta-cholestan-26-al:NAD+ oxidoreductase (EC 1.2.1.3, 1.1.1.70), encoded by NZ_CP016211_1_13020387_13018873 or NZ_CP016211_1_15517313_15515907 or NZ_CP016211_1_2847230_2848525 or NZ_CP016211_1_6107594_6108952 or NZ_CP016211_1_6728941_6727532. KEGG R04506; MetaNetX MNXR108934.
- H2O + NAD + 3,4-Dihydroxymandelaldehyde <-> 2 H+ + NADH + Dihydroxymandelic acid in the cytosol. 3,4-Dihydroxymandelaldehyde:NAD+ oxidoreductase (EC 1.2.1.3, 1.1.1.70), encoded by NZ_CP016211_1_13020387_13018873 or NZ_CP016211_1_15517313_15515907 or NZ_CP016211_1_2847230_2848525 or NZ_CP016211_1_6107594_6108952 or NZ_CP016211_1_6728941_6727532. KEGG R04882; MetaNetX MNXR109188.
- H2O + NAD + 3-Methoxy-4-hydroxyphenylglycolaldehyde <-> 2 H+ + NADH + Vanillylmandelic acid in the cytosol. 3-Methoxy-4-hydroxyphenylglycolaldehyde:NAD+ oxidoreductase (EC 1.2.1.3, 1.1.1.70), encoded by NZ_CP016211_1_13020387_13018873 or NZ_CP016211_1_15517313_15515907 or NZ_CP016211_1_2847230_2848525 or NZ_CP016211_1_6107594_6108952 or NZ_CP016211_1_6728941_6727532. KEGG R04891; MetaNetX MNXR109196.
- H2O + NAD + 5-Hydroxyindoleacetaldehyde <-> 2 H+ + NADH + 5-Hydroxyindoleacetate in the cytosol. 5-Hydroxyindoleacetaldehyde:NAD+ oxidoreductase (EC 1.2.1.3, 1.1.1.70), encoded by NZ_CP016211_1_13020387_13018873 or NZ_CP016211_1_15517313_15515907 or NZ_CP016211_1_2847230_2848525 or NZ_CP016211_1_6107594_6108952 or NZ_CP016211_1_6728941_6727532. KEGG R04903; MetaNetX MNXR109205.
- H2O + NAD + N4-Acetylaminobutanal <-> 2 H+ + NADH + 4-Acetamidobutanoate in the cytosol. N4-Acetylaminobutanal:NAD+ oxidoreductase (EC 1.2.1.3, 1.1.1.70), encoded by NZ_CP016211_1_13020387_13018873 or NZ_CP016211_1_15517313_15515907 or NZ_CP016211_1_2847230_2848525 or NZ_CP016211_1_6107594_6108952 or NZ_CP016211_1_6728941_6727532. KEGG R05050; MetaNetX MNXR101805.
- H2O + NAD + 2-Chloroethanal <-> 2 H+ + NADH + Chloroacetic acid in the cytosol. Chloroacetaldehyde:NAD+ oxidoreductase (EC 1.2.1.3, 1.1.1.70), encoded by NZ_CP016211_1_13020387_13018873 or NZ_CP016211_1_15517313_15515907 or NZ_CP016211_1_2847230_2848525 or NZ_CP016211_1_6107594_6108952 or NZ_CP016211_1_6728941_6727532. KEGG R05286; MetaNetX MNXR109457.
- H2O + NAD + Perillaldehyde <-> 2 H+ + NADH + Perillic acid in the cytosol. Aldehyde:NAD+ oxidoreductase (EC 1.2.1.3, 1.1.1.70), encoded by NZ_CP016211_1_13020387_13018873 or NZ_CP016211_1_15517313_15515907 or NZ_CP016211_1_2847230_2848525 or NZ_CP016211_1_6107594_6108952 or NZ_CP016211_1_6728941_6727532. KEGG R06366; MetaNetX MNXR110183.
- H+ + O2 + NADPH + Arachidonate -> H2O + NADP + 20-HETE in the cytosol. Arachidonic acid:oxygen 1-oxidoreductase (EC 1.14.15.3), no gene assigned. KEGG R07041; MetaNetX MNXR110751.
- ATP + CoA + fa1 -> AMP + PPi + fa1coa in the cytosol. FACOAL140(ISO) (EC 6.2.1.3), encoded by NZ_CP016211_1_3178765_3177107 or NZ_CP016211_1_8035428_8036978.
- ATP + CoA + fa4 -> AMP + PPi + fa4coa in the cytosol. FACOAL150(anteiso) (EC 6.2.1.3), encoded by NZ_CP016211_1_3178765_3177107 or NZ_CP016211_1_8035428_8036978.
- ATP + CoA + fa3 -> AMP + PPi + fa3coa in the cytosol. FACOAL150(ISO) (EC 6.2.1.3), encoded by NZ_CP016211_1_3178765_3177107 or NZ_CP016211_1_8035428_8036978.
- ATP + CoA + fa6 -> AMP + PPi + fa6coa in the cytosol. FACOAL160(ISO) (EC 6.2.1.3), encoded by NZ_CP016211_1_3178765_3177107 or NZ_CP016211_1_8035428_8036978.
- ATP + CoA + fa12 -> AMP + PPi + fa12coa in the cytosol. FACOAL170(anteiso) (EC 6.2.1.3), encoded by NZ_CP016211_1_3178765_3177107 or NZ_CP016211_1_8035428_8036978.
- ATP + CoA + fa11 -> AMP + PPi + fa11coa in the cytosol. FACOAL170(ISO) (EC 6.2.1.3), encoded by NZ_CP016211_1_3178765_3177107 or NZ_CP016211_1_8035428_8036978.
- ATP + CoA + Myristic acid -> H+ + AMP + PPi + Myristoyl-CoA in the cytosol. acyl-coenzyme A ligase (EC 6.2.1.3), encoded by NZ_CP016211_1_3178765_3177107 or NZ_CP016211_1_8035428_8036978.
- H+ + NAD + 2 Reduced rubredoxin <-> NADH + 2 Oxidized rubredoxin in the cytosol. Rubredoxin:NAD+ oxidoreductase (EC 1.18.1.3), no gene assigned.
- 2 H+ + O2 + 2 Reduced rubredoxin + Octane -> H2O + 2 Oxidized rubredoxin + 1-Octanol in the cytosol. Octane,reduced-rubredoxin:oxygen 1-oxidoreductase (EC 1.14.15.3), no gene assigned.
- ATP [cytosol] + CoA [cytosol] + H+ [extracellular space] + Decanoate [extracellular space] -> 2 H+ [cytosol] + AMP [cytosol] + PPi [cytosol] + Decanoyl-CoA [cytosol]. fatty-acid-CoA ligase (decanoate transport via vectoral Co-A coupling) (EC 6.2.1.3), encoded by NZ_CP016211_1_3178765_3177107 or NZ_CP016211_1_8035428_8036978.
- ATP [cytosol] + CoA [cytosol] + H+ [extracellular space] + ddca [extracellular space] -> 2 H+ [cytosol] + AMP [cytosol] + PPi [cytosol] + Lauroyl-CoA [cytosol]. fatty-acid-CoA ligase (dodecanoate transport via vectoral Co-A coupling) (EC 6.2.1.3), encoded by NZ_CP016211_1_3178765_3177107 or NZ_CP016211_1_8035428_8036978.
- ATP [cytosol] + CoA [cytosol] + H+ [extracellular space] + Myristic acid [extracellular space] -> 2 H+ [cytosol] + AMP [cytosol] + PPi [cytosol] + Myristoyl-CoA [cytosol]. fatty-acid-CoA ligase (tetradecanoate transport via vectoral Co-A coupling) (EC 6.2.1.3), encoded by NZ_CP016211_1_3178765_3177107 or NZ_CP016211_1_8035428_8036978.
- ATP [cytosol] + CoA [cytosol] + H+ [extracellular space] + tetradecenoate [extracellular space] -> H+ [cytosol] + AMP [cytosol] + PPi [cytosol] + Tetradecenoyl-CoA [cytosol]. fatty-acid-CoA ligase (tetradecenoate transport via vectoral Co-A coupling) (EC 6.2.1.3), encoded by NZ_CP016211_1_3178765_3177107 or NZ_CP016211_1_8035428_8036978.
- ATP [cytosol] + CoA [cytosol] + H+ [extracellular space] + Palmitate [extracellular space] -> 2 H+ [cytosol] + AMP [cytosol] + PPi [cytosol] + Palmitoyl-CoA [cytosol]. fatty-acid-CoA ligase (hexadecanoate transport via vectoral Co-A coupling) (EC 6.2.1.3), encoded by NZ_CP016211_1_3178765_3177107 or NZ_CP016211_1_8035428_8036978.
- ATP [cytosol] + CoA [cytosol] + H+ [extracellular space] + hexadecenoate [extracellular space] -> H+ [cytosol] + AMP [cytosol] + PPi [cytosol] + Hexadecenoyl-CoA [cytosol]. fatty-acid-CoA ligase (hexadecenoate transport via vectoral Co-A coupling) (EC 6.2.1.3), encoded by NZ_CP016211_1_3178765_3177107 or NZ_CP016211_1_8035428_8036978.
- ATP [cytosol] + CoA [cytosol] + H+ [extracellular space] + ocdca [extracellular space] -> 2 H+ [cytosol] + AMP [cytosol] + PPi [cytosol] + strcoa [cytosol]. fatty-acid-CoA ligase (octadecanoate transport via vectoral Co-A coupling) (EC 6.2.1.3), encoded by NZ_CP016211_1_3178765_3177107 or NZ_CP016211_1_8035428_8036978.
- ATP [cytosol] + CoA [cytosol] + H+ [extracellular space] + octadecenoate [extracellular space] -> H+ [cytosol] + AMP [cytosol] + PPi [cytosol] + Octadecenoyl-CoA [cytosol]. fatty-acid-CoA ligase (octadecenoate transport via vectoral Co-A coupling) (EC 6.2.1.3), encoded by NZ_CP016211_1_3178765_3177107 or NZ_CP016211_1_8035428_8036978.
- ATP [cytosol] + CoA [cytosol] + H+ [extracellular space] + Hexanoate [extracellular space] -> 2 H+ [cytosol] + AMP [cytosol] + PPi [cytosol] + Hexanoyl-CoA [cytosol]. fatty-acid-CoA ligase (hexanoate transport via vectoral Co-A coupling) (EC 6.2.1.3), encoded by NZ_CP016211_1_3178765_3177107 or NZ_CP016211_1_8035428_8036978.
- ATP [cytosol] + CoA [cytosol] + H+ [extracellular space] + octanoate [extracellular space] -> 2 H+ [cytosol] + AMP [cytosol] + PPi [cytosol] + Octanoyl-CoA [cytosol]. fatty-acid-CoA ligase (octanoate transport via vectoral Co-A coupling) (EC 6.2.1.3), encoded by NZ_CP016211_1_3178765_3177107 or NZ_CP016211_1_8035428_8036978.
- ATP + CoA + octadecynoate -> AMP + PPi + Octadecynoyl-CoA in the cytosol. fatty-acid--CoA ligase (octadecynoate) (EC 6.2.1.3), encoded by NZ_CP016211_1_3178765_3177107 or NZ_CP016211_1_8035428_8036978.
- ATP + CoA + ocdca -> H+ + AMP + PPi + strcoa in the cytosol. acyl-coenzyme A ligase (EC 6.2.1.3), encoded by NZ_CP016211_1_3178765_3177107 or NZ_CP016211_1_8035428_8036978. MetaNetX MNXR99164.
- ATP + CoA + ddca -> H+ + AMP + PPi + Lauroyl-CoA in the cytosol. acyl-coenzyme A ligase (EC 6.2.1.3), encoded by NZ_CP016211_1_3178765_3177107 or NZ_CP016211_1_8035428_8036978. MetaNetX MNXR120051.
- ATP + CoA + Decanoate -> H+ + AMP + PPi + Decanoyl-CoA in the cytosol. fatty-acid--CoA ligase (decanoate), peroxisomal (EC 6.2.1.3), encoded by NZ_CP016211_1_3178765_3177107 or NZ_CP016211_1_8035428_8036978. MetaNetX MNXR118203.
- H2O + NAD + octanal <-> 2 H+ + NADH + octanoate in the cytosol. 1-octanal dehydrogenase (NAD+) (EC 1.2.1.3, 1.1.1.70), encoded by NZ_CP016211_1_13020387_13018873 or NZ_CP016211_1_15517313_15515907 or NZ_CP016211_1_2847230_2848525 or NZ_CP016211_1_6107594_6108952 or NZ_CP016211_1_6728941_6727532. MetaNetX MNXR95760.
- ATP + CoA + octanoate -> H+ + AMP + PPi + Octanoyl-CoA in the cytosol. octanoyl-CoA ligase (EC 6.2.1.3), encoded by NZ_CP016211_1_3178765_3177107 or NZ_CP016211_1_8035428_8036978. MetaNetX MNXR99205.
- H2O + NAD + 1-Octanal <-> 2 H+ + NADH + octanoate in the cytosol. fatty aldehyde dehydrogenase (EC 1.2.1.3, 1.1.1.70), encoded by NZ_CP016211_1_13020387_13018873 or NZ_CP016211_1_15517313_15515907 or NZ_CP016211_1_2847230_2848525 or NZ_CP016211_1_6107594_6108952 or NZ_CP016211_1_6728941_6727532.
- ATP + CoA + Fatty acid (Iso-C16:1) <-> H+ + AMP + PPi + Iso-C16:1 CoA in the cytosol. fatty-acid--CoA ligase (Iso-C16:1) (EC 6.2.1.3), encoded by NZ_CP016211_1_3178765_3177107 or NZ_CP016211_1_8035428_8036978.
- ATP + CoA + Fatty acid (Anteiso-C17:1) <-> H+ + AMP + PPi + Anteiso-C17:1 CoA in the cytosol. fatty-acid--CoA ligase (anteiso-C17:1) (EC 6.2.1.3), encoded by NZ_CP016211_1_3178765_3177107 or NZ_CP016211_1_8035428_8036978.
- ATP + CoA + Fatty acid (Iso-C17:1) <-> H+ + AMP + PPi + Iso-C17:1 CoA in the cytosol. fatty-acid--CoA ligase (Iso-C17:1) (EC 6.2.1.3), encoded by NZ_CP016211_1_3178765_3177107 or NZ_CP016211_1_8035428_8036978.
- ATP + CoA + fa1 -> AMP + PPi + Iso-C14:0 CoA in the cytosol. fatty-acid--CoA ligase (Iso-C14:0) (EC 6.2.1.3), encoded by NZ_CP016211_1_3178765_3177107 or NZ_CP016211_1_8035428_8036978.
- ATP + CoA + fa4 -> AMP + PPi + Anteiso-C15:0 CoA in the cytosol. fatty-acid--CoA ligase (anteiso-C15:0) (EC 6.2.1.3), encoded by NZ_CP016211_1_3178765_3177107 or NZ_CP016211_1_8035428_8036978.
- ATP + CoA + fa3 -> AMP + PPi + Iso-C15:0 CoA in the cytosol. fatty-acid--CoA ligase (Iso-C15:0) (EC 6.2.1.3), encoded by NZ_CP016211_1_3178765_3177107 or NZ_CP016211_1_8035428_8036978.
- ATP + CoA + fa6 -> AMP + PPi + Iso-C16:0 CoA in the cytosol. fatty-acid--CoA ligase (Iso-C16:0) (EC 6.2.1.3), encoded by NZ_CP016211_1_3178765_3177107 or NZ_CP016211_1_8035428_8036978.
- ATP + CoA + fa11 -> AMP + PPi + Iso-C17:0 CoA in the cytosol. fatty-acid--CoA ligase (Iso-C17:0) (EC 6.2.1.3), encoded by NZ_CP016211_1_3178765_3177107 or NZ_CP016211_1_8035428_8036978.
- ATP + CoA + Oleate -> H+ + AMP + PPi + cis-octadec-9-enoyl-coa in the cytosol. acyl coa transferase (c18:1(c9)) (EC 6.2.1.3), encoded by NZ_CP016211_1_3178765_3177107 or NZ_CP016211_1_8035428_8036978. MetaNetX MNXR122919.
- H2O + NAD + 3-Butyn-1-al <-> 2 H+ + NADH + 3-Butynoate in the cytosol. 3-Butyn-1-al:NAD+ oxidoreductase (EC 1.2.1.3, 1.1.1.70), encoded by NZ_CP016211_1_13020387_13018873 or NZ_CP016211_1_15517313_15515907 or NZ_CP016211_1_2847230_2848525 or NZ_CP016211_1_6107594_6108952 or NZ_CP016211_1_6728941_6727532.

Subsystem: octane oxidation